Glycosphingolipid biosynthesis-globo series in Cyprinus carpio
Subsystem of 7962 (GEMsforTrophicLevels), a genome-scale metabolic model of Cyprinus carpio. It holds 9 reactions and 55 genes.

1. Globotriaosylceramide 3-Beta-N-Acetylgalactosaminyltransferase (HMR_0806), EC 2.4.1.79
   globotriaosylceramide + UDP-N-acetyl-D-galactosamine -> globoside + H+ + UDP  (lysosome)
   Genes: ENSCCRG00000001170 or ENSCCRG00000006497 or ENSCCRG00000009218 or ENSCCRG00000009219 or ENSCCRG00000009223 or ENSCCRG00000009229 or ENSCCRG00000009233 or ENSCCRG00000010848 or ENSCCRG00000030393 or ENSCCRG00000030455 or ENSCCRG00000030895 or ENSCCRG00000036526 or ENSCCRG00000038941 or ENSCCRG00000042540 or ENSCCRG00000044436 or ENSCCRG00000044981

2. Alpha-Galactosidase (HMR_0803), EC 3.2.1.22
   globotriaosylceramide + H2O -> galactose + LacCer pool  (cytosol)
   Genes: ENSCCRG00000025889 or ENSCCRG00000049552

3. Globotriaosylceramide 3-Beta-N-Acetylgalactosaminyltransferase (HMR_0805), EC 2.4.1.79
   globotriaosylceramide + UDP-N-acetyl-D-galactosamine -> globoside + H+ + UDP  (cytosol)
   Genes: ENSCCRG00000001170 or ENSCCRG00000006497 or ENSCCRG00000009218 or ENSCCRG00000009219 or ENSCCRG00000009223 or ENSCCRG00000009229 or ENSCCRG00000009233 or ENSCCRG00000010848 or ENSCCRG00000030393 or ENSCCRG00000030455 or ENSCCRG00000030895 or ENSCCRG00000036526 or ENSCCRG00000038941 or ENSCCRG00000042540 or ENSCCRG00000044436 or ENSCCRG00000044981

4. Beta-N-Acetylhexosaminidase (HMR_0807), EC 3.2.1.52
   globoside + H2O -> globotriaosylceramide + N-acetylgalactosamine  (cytosol)
   Genes: ENSCCRG00000001474 or ENSCCRG00000022345 or ENSCCRG00000028687 or ENSCCRG00000040887 or ENSCCRG00000042561 or ENSCCRG00000042810 or ENSCCRG00000042882 or ENSCCRG00000051694

5. HMR 0809 (HMR_0809), EC 2.4.1.-
   globoside + UDP-galactose -> galactosylgloboside + H+ + UDP  (cytosol)
   Genes: ENSCCRG00000001170 or ENSCCRG00000006497 or ENSCCRG00000009218 or ENSCCRG00000009219 or ENSCCRG00000009223 or ENSCCRG00000009229 or ENSCCRG00000009233 or ENSCCRG00000010848 or ENSCCRG00000030393 or ENSCCRG00000030455 or ENSCCRG00000030895 or ENSCCRG00000036526 or ENSCCRG00000038941 or ENSCCRG00000042540 or ENSCCRG00000044436 or ENSCCRG00000044981

6. Beta-Galactoside Alpha-2, 3-Sialyltransferase (HMR_0812), EC 2.4.99.4
   CMP-N-acetylneuraminate + galactosylgloboside -> CMP + monosialylgalactosylgloboside  (cytosol)
   Genes: ENSCCRG00000004670 or ENSCCRG00000009556 or ENSCCRG00000014824 or ENSCCRG00000014827 or LOC122140611 or ENSCCRG00000027634 or ENSCCRG00000033840 or ENSCCRG00000035652 or ENSCCRG00000037479 or ENSCCRG00000038031 or ENSCCRG00000048012 or ENSCCRG00000050236 or ENSCCRG00000050265

7. Alpha-N-Acetylneuraminate Alpha-2, 8-Sialyltransferase (HMR_0814), EC 2.4.99.8
   monosialylgalactosylgloboside + UDP-N-acetyl-D-galactosamine -> H+ + UDP + V3(NeuAc)2-Gb5Cer  (cytosol)
   Genes: ENSCCRG00000031007

8. Globoside Alpha-N-Acetylgalactosaminyltransferase (HMR_0810), EC 2.4.1.88
   globoside + UDP-N-acetyl-D-galactosamine -> H+ + IV3GalNAca-Gb4Cer + UDP  (cytosol)
   Genes: ENSCCRG00000007025 or ENSCCRG00000007040 or ENSCCRG00000007805 or ENSCCRG00000010838 or ENSCCRG00000010846 or ENSCCRG00000010853 or ENSCCRG00000020208 or ENSCCRG00000020468 or ENSCCRG00000022264 or ENSCCRG00000030982 or ENSCCRG00000030983 or ENSCCRG00000039408 or ENSCCRG00000051215

9. Alpha-N-Acetylgalactosaminidase (HMR_0811), EC 3.2.1.49
   H2O + IV3GalNAca-Gb4Cer -> globoside + N-acetylgalactosamine  (cytosol)
   Genes: ENSCCRG00000049102 or ENSCCRG00000049114

Genes: ENSCCRG00000025889, ENSCCRG00000049552, ENSCCRG00000001170, ENSCCRG00000006497, ENSCCRG00000009218, ENSCCRG00000009219, ENSCCRG00000009223, ENSCCRG00000009229, ENSCCRG00000009233, ENSCCRG00000010848, ENSCCRG00000030393, ENSCCRG00000030455, ENSCCRG00000030895, ENSCCRG00000036526, ENSCCRG00000038941, ENSCCRG00000042540, ENSCCRG00000044436, ENSCCRG00000044981, ENSCCRG00000001474, ENSCCRG00000022345, ENSCCRG00000028687, ENSCCRG00000040887, ENSCCRG00000042561, ENSCCRG00000042810, ENSCCRG00000042882, ENSCCRG00000051694, ENSCCRG00000007025, ENSCCRG00000007040, ENSCCRG00000007805, ENSCCRG00000010838, ENSCCRG00000010846, ENSCCRG00000010853, ENSCCRG00000020208, ENSCCRG00000020468, ENSCCRG00000022264, ENSCCRG00000030982, ENSCCRG00000030983, ENSCCRG00000039408, ENSCCRG00000051215, ENSCCRG00000049102, ENSCCRG00000049114, ENSCCRG00000004670, ENSCCRG00000009556, ENSCCRG00000014824, ENSCCRG00000014827, LOC122140611, ENSCCRG00000027634, ENSCCRG00000033840, ENSCCRG00000035652, ENSCCRG00000037479, ENSCCRG00000038031, ENSCCRG00000048012, ENSCCRG00000050236, ENSCCRG00000050265, ENSCCRG00000031007